Organism: Selaginella moellendorffii
Source: MapMan bin assignment (PLAZA 5.0)

Genes assigned to this bin (1):
- SMO196G0208

MapMan bin: Cell wall organisation > lignin > monolignol biosynthesis > caffeoyl shikimate esterase (CSE)
Identifier: 21.6.1.3
Parent bin: Cell wall organisation > lignin > monolignol biosynthesis
